Organism: Sander lucioperca. Proteins placed by automatic annotation (unreviewed entries).

Member: diphthine--ammonia ligase (EC 6.3.1.14). Genes: dph6 (A0A8C9Z1I2)
  diphthine-[translation elongation factor 2] + NH4(+) + ATP = diphthamide-[translation elongation factor 2] + AMP + diphosphate + H(+) [RHEA:19753]
Member: 2-(3-amino-3-carboxypropyl)histidine synthase (EC 2.5.1.108). Genes: dph1 (A0A8D0ARW6)
  L-histidyl-[translation elongation factor 2] + S-adenosyl-L-methionine = 2-[(3S)-amino-3-carboxypropyl]-L-histidyl-[translation elongation factor 2] + S-methyl-5'-thioadenosine + H(+) [RHEA:36783]
Member: diphthine methyl ester synthase (EC 2.1.1.314). Genes: dph5 (A0A8C9ZF60)
  2-[(3S)-amino-3-carboxypropyl]-L-histidyl-[translation elongation factor 2] + 4 S-adenosyl-L-methionine = diphthine methyl ester-[translation elongation factor 2] + 4 S-adenosyl-L-homocysteine + 3 H(+) [RHEA:42652]
Other members. Genes: dph2 (A0A8C9Y4P6)

Pathway: peptidyl-diphthamide biosynthesis (protein modification) in Sander lucioperca.
